Central Metabolism in Niastella populi 208
Subsystem of EMBL GEMs Niastella populi 208, a genome-scale metabolic model of Niastella populi 208. It holds 6 reactions and 11 genes.
The model file names no subsystems; reactions are grouped by the subsystem or pathway that their identifiers have in BiGG, VMH, KEGG or MetaCyc, so a group may be only a fragment of its pathway.

1. Glycerol-3-phosphate dehydrogenase (FAD), EC 1.1.99.5
   FAD + Glycerol 3-phosphate -> Dihydroxyacetone phosphate + FADH2  (cytosol)
   Genes: WP_081162850.1

2. Gamma-hydroxybutyrate dehydrogenase (NADPH), EC 1.1.1.-, 1.1.1.
   H+ + NADPH + Succinic semialdehyde <-> Gamma-hydroxybutyrate + NADP+  (cytosol)
   Genes: WP_081171439.1

3. Isobutyryl-CoA mutase, EC 5.4.99.13
   Butanoyl-CoA <-> Isobutyryl-CoA  (cytosol)
   Genes: WP_081166293.1 and WP_081168953.1

4. Inositol 2-dehydrogenase, EC 1.1.1.18
   Myo-Inositol + NAD+ -> H+ + NADH + 2-Inosose  (cytosol)
   Genes: WP_081160687.1 or WP_081163457.1

5. 3-oxoacid CoA-transferase (Succinyl-CoA: acetoacetate), EC 2.8.3.5
   Acetoacetate + Succinyl-CoA -> Acetoacetyl-CoA + Succinate  (cytosol)
   Genes: WP_081167352.1 or WP_081167356.1 or (WP_081167352.1 and WP_081167356.1)

6. Fumarate reductase / succinate dehydrogenase (irreversible) (periplasmic, membrane potential dissipating)
   Menaquinone 8 [cytosol] + Succinate [cytosol] + 2 H+ [periplasm] -> Fumarate [cytosol] + 2 H+ [cytosol] + Menaquinol 8 [cytosol]
   Genes: WP_081169282.1 and WP_081169283.1 and WP_081169284.1